A KEGG organism pathway
Organism: Dickeya fangzhongdai DSM 101947 (Prokaryotes > Bacteria > Enterobacteria > Dickeya)
Derived from the reference map by orthology, which does not show that the pathway is active here.

Genes
lacZ (CVE23_08055): beta-galactosidase [K01190; EC 3.2.1.23]

The pathway described above: Other glycan degradation - Dickeya fangzhongdai DSM 101947
KEGG pathway dfn00511
Class: Metabolism > Glycan biosynthesis and metabolism
